Organism: Blastochloris viridis. Proteins placed by automatic annotation (unreviewed entries).

Sub-pathway: 7,8-dihydroneopterin triphosphate from GTP
Step 1 of 1: GTP cyclohydrolase I (EC 3.5.4.16). Genes: folE_1 (BVIRIDIS_12240, A0A0H5BQ95)
  GTP + H2O = 7,8-dihydroneopterin 3'-triphosphate + formate + H(+) [RHEA:17473]

Pathway: 7,8-dihydroneopterin triphosphate biosynthesis (cofactor biosynthesis) in Blastochloris viridis.
